Phosphatidylethanolamine biosynthesis in Campylobacter rectus RM3267

Class: Phospholipid metabolism. Proteins placed by automatic annotation (unreviewed entries).

Other members. Genes: psd (CAMRE0001_2841, B9D130)
